# External stimuli response > temperature > sensing and signalling > temperature sensor protein (CNGC2)

Organism: Oryza sativa ssp. indica
Source: MapMan bin assignment (PLAZA 5.0)

Genes assigned to this bin (1):
- OsR498G0307078700.01

Identifier: 26.4.1.1
Parent bin: External stimuli response > temperature > sensing and signalling
